AGORA2 Methanobrevibacter ruminantium M1: Propanoate metabolism
Organism: Methanobrevibacter ruminantium M1
6 reactions and 5 genes.
Reactions are grouped by the subsystem they have in other AGORA2 strains.

1. Acetoacetyl Coenzyme A:Acetate Coa-Transferase (AACOAT), EC 6.2.1.16
   Acetoacetate + ATP + CoA -> Acetoacetyl-CoA + AMP + Diphosphate  (cytoplasm)
   Genes: g.224117.CDS.1677 or (g.224117.CDS.1677 and unknown gene)

2. Acetate Coenzyme A Ligase (ADP-Forming) (ACCOAL), EC 6.2.1.13
   ATP + CoA + Propionate -> ADP + phosphate + Propanoyl-CoA  (cytoplasm)
   Genes: g.224117.CDS.1990 and unknown gene

3. S 2 Methyl 3 oxopropanoyl CoA pyruvate carboxyltransferase (PYRCT)
   (S)-methylmalonyl-CoA(5-) + Pyruvate <-> Oxaloacetate + Propanoyl-CoA  (cytoplasm)
   Genes: g.224117.CDS.396

4. Malonyl CoA pyruvate carboxytransferase (MALCOAPYRCT)
   Malonyl-CoA + Pyruvate <-> Acetyl-CoA + Oxaloacetate  (cytoplasm)
   Genes: g.224117.CDS.396

5. 3-Oxopropanoate:NADP+ oxidoreductase (decarboxylating, CoA-acetylating) (MMSAD5)
   CoA + 3-oxopropanoate + NADP+ <-> H+ + Malonyl-CoA + NADPH  (cytoplasm)
   Genes: g.224117.CDS.1232

6. 2-Oxobutanoate formate lyase (OBTFL), EC 2.3.1.54
   2-Oxobutanoate + CoA -> Formate + Propanoyl-CoA  (cytoplasm)
   Genes: g.224117.CDS.1118

Genes: g.224117.CDS.1677, g.224117.CDS.1990, g.224117.CDS.396, g.224117.CDS.1232, g.224117.CDS.1118